Organism: Moheibacter lacus. Proteins placed by automatic annotation (unreviewed entries).

Sub-pathway: L-glutamate from L-proline
Step 2 of 2: L-glutamate gamma-semialdehyde dehydrogenase (EC 1.2.1.88). Genes: pruA (HU137_02105, A0A838ZLE1)
  L-glutamate 5-semialdehyde + NAD(+) + H2O = L-glutamate + NADH + 2 H(+) [RHEA:30235]

Pathway: L-proline degradation into L-glutamate (amino-acid degradation) in Moheibacter lacus.
